Cellular respiration > oxidative phosphorylation > cytochrome c oxidase complex > accessory assembly components > component COX19
Chenopodium quinoa, MapMan bin assignment (PLAZA 5.0)

Identifier: 2.4.5.2.7
Parent bin: Cellular respiration > oxidative phosphorylation > cytochrome c oxidase complex > accessory assembly components

Genes assigned to this bin (2):
- AUR62022170
- LOC110729842 (cytochrome c oxidase assembly protein COX19-like)
